# Pseudomonas sichuanensis B21-052

Carbohydrate-active enzymes of this genome, by CAZy family (locus or protein name [GenBank protein]).
Taxonomy ID: 2213015
Lineage: cellular organisms; Bacteria; Pseudomonadati; Pseudomonadota; Gammaproteobacteria; Pseudomonadales; Pseudomonadaceae; Pseudomonas
Glycoside Hydrolases (GH) in 35 proteins; GlycosylTransferases (GT) in 41 proteins; Polysaccharide Lyases (PL) in 2 proteins; Carbohydrate Esterases (CE) in 2 proteins; Carbohydrate-Binding Modules (CBM) in 8 proteins

GH3 (2): LOY46_05270 (BglX) [UVK84114.1]; LOY46_08965 (NagZ) [UVK85685.1]
GH5 (1): LOY46_06595 [UVK84366.1]
GH13 (3): LOY46_10035 [UVK84992.1]; LOY46_10070 [UVK84999.1]; LOY46_10040 (TreS) [UVK84993.1]
GH13+CBM20 (1): LOY46_12040 [UVK85371.1]
GH15 (1): LOY46_10105 [UVK85006.1]
GH17 (1): LOY46_20375 [UVK81897.1]
GH17+GT2 (1): LOY46_21085 [UVK82025.1]
GH18 (1): LOY46_07920 [UVK84612.1]
GH19 (5): LOY46_20760 [UVK81964.1]; LOY46_13910 [UVK80688.1]; LOY46_16910 [UVK81248.1]; LOY46_10160 [UVK85017.1]; LOY46_14270 [UVK80755.1]
GH23 (4): LOY46_09715 [UVK84935.1]; LOY46_14760 [UVK80848.1]; LOY46_21340 (MltF) [UVK82073.1]; LOY46_08895 [UVK84786.1]
GH23+CBM50+CBM50 (1): LOY46_18680 [UVK81579.1]
GH24 (1): LOY46_03615 [UVK83811.1]
GH50 (1): LOY46_06005 [UVK84254.1]
GH73 (1): LOY46_19640 (FlgJ) [UVK81763.1]
GH77 (1): LOY46_10075 (MalQ) [UVK85000.1]
GH102 (1): LOY46_24705 [UVK82697.1]
GH103 (2): LOY46_03205 [UVK83734.1]; LOY46_03165 (MltB) [UVK83726.1]
GH148 (1): LOY46_12710 [UVK85503.1]
GH186 (1): LOY46_24975 [UVK85791.1]
GHnc (2): LOY46_07990 (MltG) [UVK84625.1]; LOY46_03170 [UVK83727.1]
GT2 (8): LOY46_04610 (Alg8) [UVK83992.1]; LOY46_15315 [UVK80953.1]; LOY46_12765 [UVK85513.1]; LOY46_12740 [UVK85508.1]; LOY46_24970 (MdoH) [UVK82745.1]; LOY46_12750 [UVK85510.1]; LOY46_25230 [UVK82794.1]; LOY46_15150 [UVK80925.1]
GT2+GT2 (1): LOY46_19520 [UVK85746.1]
GT4 (10): LOY46_24545 [UVK82667.1]; LOY46_07385 [UVK84514.1]; LOY46_07375 [UVK84512.1]; LOY46_22745 [UVK82336.1]; LOY46_08855 [UVK84780.1]; LOY46_12755 [UVK85511.1]; LOY46_22295 [UVK82249.1]; LOY46_24525 [UVK82663.1]; LOY46_01835 [UVK83483.1]; LOY46_12760 [UVK85512.1]
GT5 (1): LOY46_10085 (GlgA) [UVK85002.1]
GT9 (2): LOY46_01825 (WaaF) [UVK83481.1]; LOY46_01830 (WaaC) [UVK83482.1]
GT19 (1): LOY46_20960 (LpxB) [UVK82000.1]
GT26 (1): LOY46_12770 [UVK85514.1]
GT28 (1): LOY46_04880 (MurG) [UVK84037.1]
GT30 (1): LOY46_24475 (WaaA) [UVK82654.1]
GT35 (1): LOY46_25055 [UVK82760.1]
GT51 (4): LOY46_25360 [UVK82817.1]; LOY46_23855 (PbpC) [UVK82536.1]; LOY46_03950 (MrcB) [UVK83873.1]; LOY46_25485 (MtgA) [UVK82842.1]
GT104 (1): LOY46_07675 (EarP) [UVK84569.1]
GT119 (2): LOY46_03160 (RodA) [UVK85656.1]; LOY46_04875 (FtsW) [UVK85666.1]
GT121 (1): LOY46_24515 [UVK82661.1]
GTnc (5): LOY46_07355 [UVK84508.1]; LOY46_07365 [UVK84510.1]; LOY46_14550 (NrfB) [UVK80806.1]; LOY46_07335 [UVK84504.1]; LOY46_11415 [UVK85252.1]
PL5 (1): LOY46_04580 [UVK83986.1]
PL7 (1): LOY46_14295 [UVK80759.1]
CE4 (1): LOY46_08715 (PuuE) [UVK84755.1]
CE11 (1): LOY46_04910 (LpxC) [UVK84043.1]
CBM48+GH13 (3): LOY46_10045 (GlgB) [UVK84994.1]; LOY46_10080 (TreZ) [UVK85001.1]; LOY46_10060 (GlgX) [UVK84997.1]
CBM50 (3): LOY46_20875 [UVK81985.1]; LOY46_24340 [UVK82627.1]; LOY46_01335 (LysM) [UVK83389.1]